Organism: Vreelandella sulfidaeris. Proteins placed by automatic annotation (unreviewed entries).

Sub-pathway: (R)-pantoate from 3-methyl-2-oxobutanoate
Step 1 of 2: 3-methyl-2-oxobutanoate hydroxymethyltransferase (EC 2.1.2.11). Genes: panB (DQ400_10410, A0A365TMD8)
  (6R)-5,10-methylene-5,6,7,8-tetrahydrofolate + 3-methyl-2-oxobutanoate + H2O = 2-dehydropantoate + (6S)-5,6,7,8-tetrahydrofolate [RHEA:11824]
Step 2 of 2: 2-dehydropantoate 2-reductase (EC 1.1.1.169). Genes: DQ400_01590 (A0A365TVE5)
  (R)-pantoate + NADP(+) = 2-dehydropantoate + NADPH + H(+) [RHEA:16233]

Sub-pathway: beta-alanine from L-aspartate
Step 1 of 1: aspartate 1-decarboxylase (EC 4.1.1.11). Genes: panD (DQ400_10420, A0A365TMP0)
  L-aspartate + H(+) = beta-alanine + CO2 [RHEA:19497]

Sub-pathway: (R)-pantothenate from (R)-pantoate and beta-alanine
Step 1 of 1: pantoate--beta-alanine ligase (AMP-forming) (EC 6.3.2.1). Genes: panC (DQ400_10415, A0A365TMJ1)
  (R)-pantoate + beta-alanine + ATP = (R)-pantothenate + AMP + diphosphate + H(+) [RHEA:10912]

Not placed at a step:
Other members. Genes: DQ400_12585 (A0A365TLR6)

Pathway: (R)-pantothenate biosynthesis (cofactor biosynthesis) in Vreelandella sulfidaeris.
